LPS lipid A biosynthesis in Brevibacillus parabrevis

Class: Bacterial outer membrane biogenesis. Proteins placed by automatic annotation (unreviewed entries).

Member: glucosamine-1-phosphate N-acetyltransferase (EC 2.3.1.157); UDP-N-acetylglucosamine diphosphorylase (EC 2.7.7.23). Genes: glmU (BPA01_35990, A0A4Y3PSK7)
  alpha-D-glucosamine 1-phosphate + acetyl-CoA = N-acetyl-alpha-D-glucosamine 1-phosphate + CoA + H(+) [RHEA:13725]
  N-acetyl-alpha-D-glucosamine 1-phosphate + UTP + H(+) = UDP-N-acetyl-alpha-D-glucosamine + diphosphate [RHEA:13509]
